Valine, leucine and isoleucine degradation - Lentilactobacillus kefiri
KEGG pathway lkf00280
Organism: Lentilactobacillus kefiri (Prokaryotes > Bacteria > Bacilli > Lentilactobacillus)
Projected from a reference pathway through KEGG orthologs, so not all of it need apply to this organism.
Class: Metabolism > Amino acid metabolism

## Reactions
* L-Leucine <=> 4-Methyl-2-oxopentanoate. L-Leucine + 2-Oxoglutarate <=> 4-Methyl-2-oxopentanoate + L-Glutamate (R01090, EC 2.6.1.42). Catalysed by branched-chain amino acid aminotransferase: DNL43_01685.
* Enzyme N6-(dihydrolipoyl)lysine => Enzyme N6-(lipoyl)lysine. Enzyme N6-(dihydrolipoyl)lysine + NAD+ <=> Enzyme N6-(lipoyl)lysine + NADH + H+ (R07618, EC 1.8.1.4). Catalysed by dihydrolipoyl dehydrogenase: lpdA (DNL43_01525).
* (S)-2-Methylbutanoyl-CoA => 2-Methylbut-2-enoyl-CoA. (S)-2-Methylbutanoyl-CoA + Acceptor <=> 2-Methylbut-2-enoyl-CoA + Reduced acceptor (R03172, EC 1.3.8.1). Catalysed by butyryl-CoA dehydrogenase: DNL43_03510.
* (2S,3S)-3-Hydroxy-2-methylbutanoyl-CoA <=> 2-Methylacetoacetyl-CoA. (2S,3S)-3-Hydroxy-2-methylbutanoyl-CoA + NAD+ <=> 2-Methylacetoacetyl-CoA + NADH + H+ (R04203, EC 1.1.1.35). Catalysed by 3-hydroxyacyl-CoA dehydrogenase: DNL43_04560, DNL43_05280.
* Acetyl-CoA <=> Acetoacetyl-CoA. 2 Acetyl-CoA <=> CoA + Acetoacetyl-CoA (R00238, EC 2.3.1.9). Catalysed by acetyl-CoA C-acetyltransferase: DNL43_03925.
* Acetyl-CoA + Acetoacetyl-CoA => (S)-3-Hydroxy-3-methylglutaryl-CoA. (S)-3-Hydroxy-3-methylglutaryl-CoA + CoA <=> Acetyl-CoA + H2O + Acetoacetyl-CoA (R01978, EC 2.3.3.10). Catalysed by hydroxymethylglutaryl-CoA synthase: DNL43_09300.
* 2-Methylpropanoyl-CoA => 2-Methylprop-2-enoyl-CoA. 2-Methylpropanoyl-CoA + Acceptor <=> 2-Methylprop-2-enoyl-CoA + Reduced acceptor (R02661, EC 1.3.8.1). Catalysed by butyryl-CoA dehydrogenase: DNL43_03510.
* (S)-3-Hydroxyisobutyrate <=> (S)-Methylmalonate semialdehyde. (S)-3-Hydroxyisobutyrate + NAD+ <=> (S)-Methylmalonate semialdehyde + NADH + H+ (R05066, EC 1.1.1.31). Catalysed by 3-hydroxyisobutyrate dehydrogenase: DNL43_02055.
* L-Valine <=> 3-Methyl-2-oxobutanoic acid. L-Valine + 2-Oxoglutarate <=> 3-Methyl-2-oxobutanoic acid + L-Glutamate (R01214, EC 2.6.1.42). Catalysed by branched-chain amino acid aminotransferase: DNL43_01685.
* L-Isoleucine <=> (S)-3-Methyl-2-oxopentanoic acid. L-Isoleucine + 2-Oxoglutarate <=> (S)-3-Methyl-2-oxopentanoic acid + L-Glutamate (R02199, EC 2.6.1.42). Catalysed by branched-chain amino acid aminotransferase: DNL43_01685.
